EMBL GEMs Parvularcula oceani JLT2013: Carbohydrates and related molecules
Organism: Parvularcula oceani JLT2013
7 reactions and 5 genes.
The model file names no subsystems; reactions are grouped by the subsystem or pathway that their identifiers have in BiGG, VMH, KEGG or MetaCyc, so a group may be only a fragment of its pathway.

1. Arabinose reductase, EC 1.1.1.2, 1.1.1.21
   L-Arabinose + H+ + NADPH ⇌ NADP+ + L Arabinitol  (cytosol)
   Genes: WP_031554991.1

2. Glyoxalate carboligase, EC 4.1.1.47
   2 Glyoxylate + H+ → CO2 + 2 Hydroxy 3 oxopropanoate  (cytosol)
   Genes: WP_031556177.1

3. 2 hydroxy 3 oxopropionate reductase  NAD, EC 1.1.1, 1.1.1.60
   (R)-Glycerate + NAD+ ⇌ H+ + NADH + 2 Hydroxy 3 oxopropanoate  (cytosol)

4. Inositol catabolic reactions  lumped
   ATP + 2-Inosose → ADP + Dihydroxyacetone phosphate + 2 H+ + Malonate semialdehyde  (cytosol)

5. Alpha N arabinofuranosidase
   3 H2O + Alpha L Arabinan → 3 L-Arabinose  (extracellular space)
   Genes: WP_031552087.1

6. Maltodextrin glucosidase  dextrin
   2 H2O + Dextrin → 2 D-Glucose  (cytosol)
   Genes: WP_031551996.1

7. B phosphoglucomutase, EC 5.4.2.6
   Beta D glucose 6 phosphate ⇌ Beta D Glucose 1 phosphate  (cytosol)
   Genes: WP_051882140.1

Genes: WP_031554991.1, WP_031556177.1, WP_031552087.1, WP_031551996.1, WP_051882140.1